Alternate Carbon Metabolism in Bauldia litoralis ATCC 35022
Subsystem of EMBL GEMs Bauldia litoralis ATCC 35022, a genome-scale metabolic model of Bauldia litoralis ATCC 35022. It holds 113 reactions and 125 genes.
The model file names no subsystems; reactions are grouped by the subsystem or pathway that their identifiers have in BiGG, VMH, KEGG or MetaCyc, so a group may be only a fragment of its pathway.

- H+ + Nicotinamide adenine dinucleotide - reduced + 2-Dehydro-D-gluconate => D-Gluconate + Nicotinamide adenine dinucleotide in the cytosol. 2-dehydro-D-gluconate reductase (NADH), encoded by WP_090874533.1 or WP_090874756.1.
- 5-Dehydro-D-gluconate + H+ + Nicotinamide adenine dinucleotide phosphate - reduced <=> D-Gluconate + Nicotinamide adenine dinucleotide phosphate in the cytosol. 5-dehydro-D-gluconate reductase (EC 1.1.1.69), encoded by WP_090880240.1.
- ATP + D-Gluconate => 6-Phospho-D-gluconate + ADP + H+ in the cytosol. Gluconokinase (EC 2.7.1.12), encoded by WP_090879359.1.
- H+ + Nicotinamide adenine dinucleotide phosphate - reduced + 2-Dehydro-D-gluconate => D-Gluconate + Nicotinamide adenine dinucleotide phosphate in the cytosol. 2-dehydro-D-gluconate reductase (NADPH) (EC 1.1.1.215), encoded by WP_090874533.1 or WP_090874756.1.
- H2O + 2-Hydroxyhepta-2-4-dienedioate => 2,4-Dihydroxyhept-2-enedioate in the cytosol. 2hh24dd hydratase, encoded by WP_090874528.1.
- 2,4-Dihydroxyhept-2-enedioate => Pyruvate + Succinic semialdehyde in the cytosol. 2,4-dihydroxyhept-2-ene-1,7-dioic acid aldolase (EC 4.1.2.52), encoded by WP_090876525.1.
- 2-Dehydro-3-deoxy-D-galactonate 6-phosphate <=> Glyceraldehyde 3-phosphate + Pyruvate in the cytosol. 2-dehydro-3-deoxy-6-phosphogalactonate aldolase (EC 4.1.2.55), encoded by WP_090876856.1.
- D-Tagatose 1,6-biphosphate <=> Dihydroxyacetone phosphate + Glyceraldehyde 3-phosphate in the cytosol. Tagatose-bisphosphate aldolase (EC 4.1.2.40), encoded by WP_090881302.1.
- Dihydroxyacetone phosphate + H2O => Dihydroxyacetone + Phosphate in the cytosol. Alkaline phosphatase (EC 3.1.3.2), encoded by WP_090880336.1.
- Dihydroxyacetone + Phosphoenolpyruvate => Dihydroxyacetone phosphate + Pyruvate in the cytosol. Dihydroxyacetone phosphotransferase (EC 2.7.1.121), encoded by WP_090874842.1 and WP_090877036.1 and WP_090877040.1 and WP_090877189.1 and WP_090880554.1.
- Glycerol 3-phosphate + Nicotinamide adenine dinucleotide phosphate <=> Dihydroxyacetone phosphate + H+ + Nicotinamide adenine dinucleotide phosphate - reduced in the cytosol. Glycerol-3-phosphate dehydrogenase (NADP) (EC 1.1.1.94), encoded by WP_090874663.1.
- D-Ribulose 5-phosphate <=> D-Arabinose 5-phosphate in the cytosol. Arabinose-5-phosphate isomerase (EC 5.3.1.13), encoded by WP_090874325.1.
- ATP + Coenzyme A + Propionate (n-C3:0) => ADP + Phosphate + Propanoyl-CoA in the cytosol. Acetate-CoA ligase (ADP-forming) (EC 6.2.1.13), encoded by WP_090874678.1.
- 2-Oxobutanoate + Coenzyme A + Ferredoxin (oxidized form 4:2) <=> CO2 + H+ + Propanoyl-CoA + Ferredoxin (reduced form 4:2) in the cytosol. Pyruvate synthase, no gene assigned.
- 4-Methyl-2-oxopentanoate + Coenzyme A + Ferredoxin (oxidized form 4:2) <=> CO2 + H+ + Isovaleryl-CoA + Ferredoxin (reduced form 4:2) in the cytosol. 4-methyl-2-oxopentaoate dehydrogenase (ferredoxin), no gene assigned.
- 3-Methyl-2-oxobutanoate + Coenzyme A + Ferredoxin (oxidized form 4:2) <=> CO2 + H+ + Isobutyryl-CoA + Ferredoxin (reduced form 4:2) in the cytosol. 3-methyl-2-oxobutanoate dehydrogenase (ferredoxin), no gene assigned.
- N-acetylmuramate 6-phosphate + H2O => N-Acetyl-D-glucosamine 6-phosphate + D-Lactate in the cytosol. N-acetylmuramate 6-phosphate hydrolase (EC 4.2.1.126), no gene assigned.
- N-Acetyl-D-glucosamine 6-phosphate + H2O => Acetate + D-Glucosamine 6-phosphate in the cytosol. N-acetylglucosamine-6-phosphate deacetylase (EC 3.5.1.25), encoded by WP_090878533.1.
- N-Acetylneuraminate => N-Acetyl-D-mannosamine + Pyruvate in the cytosol. N-Acetylneuraminate lyase (EC 4.1.3.3), encoded by WP_090877923.1.
- Methanol + Nicotinamide adenine dinucleotide <=> Formaldehyde + H+ + Nicotinamide adenine dinucleotide - reduced in the cytosol. Alcohol dehydrogenase (methanol) (EC 1.1.1.244), encoded by WP_090878304.1.
- D-Glyceraldehyde + H+ + Nicotinamide adenine dinucleotide - reduced <=> Glycerol + Nicotinamide adenine dinucleotide in the cytosol. Alcohol dehydrogenase (glycerol) (EC 1.1.1.72), encoded by WP_090874432.1 or WP_090875418.1.
- ATP + Glycerol => ADP + Glycerol 3-phosphate + H+ in the cytosol. Glycerol kinase (EC 2.7.1.30), encoded by WP_090880059.1 or WP_090881026.1.
- Nicotinamide adenine dinucleotide + Butanol <=> Butanal + H+ + Nicotinamide adenine dinucleotide - reduced in the cytosol. Alcohol dehydrogenase (butanol) (EC 1.1.1, 1.1.1.-), encoded by WP_090874432.1 or WP_090878304.1 or WP_090880300.1.
- Butanal + H2O + Nicotinamide adenine dinucleotide => Butyrate (n-C4:0) + 2 H+ + Nicotinamide adenine dinucleotide - reduced in the cytosol. Aldehyde dehydrogenase (butanal, NAD), encoded by WP_090874811.1.
- H2O + Nicotinamide adenine dinucleotide + Phenylacetaldehyde <=> 2 H+ + Nicotinamide adenine dinucleotide - reduced + Phenylacetic acid in the cytosol. Aldehyde dehydrogenase (phenylacetaldehyde, NAD) (EC 1.2.1.5), encoded by WP_090874431.1.
- ATP + Coenzyme A + Phenylacetic acid => AMP + Phenylacetyl-CoA + Diphosphate in the cytosol. Phenylacetate-CoA ligase (EC 6.2.1.30), encoded by WP_090878756.1.
- H+ + Nicotinamide adenine dinucleotide phosphate - reduced + O2 + Phenylacetyl-CoA => H2O + Nicotinamide adenine dinucleotide phosphate + Ring 1,2-epoxyphenylacetyl-CoA in the cytosol. Ring 1,2-phenylacetyl-CoA epoxidase (NADPH), no gene assigned.
- Ring 1,2-epoxyphenylacetyl-CoA <=> 2-oxepin-2(3H)-ylideneacetyl-CoA in the cytosol. Ring 1,2-epoxyphenylacetyl-CoA isomerase (oxepin-CoA forming), encoded by WP_090876385.1.
- 2-oxepin-2(3H)-ylideneacetyl-CoA + 2 H2O + Nicotinamide adenine dinucleotide phosphate => 3-oxo-5,6-dehydrosuberyl-CoA + 2 H+ + Nicotinamide adenine dinucleotide phosphate - reduced in the cytosol. Oxepin-CoA hydrolase/ 3-oxo-5,6-dehydrosuberyl-CoA semialdehyde dehydrogenase (NADP+), encoded by WP_090878612.1.
- 3-oxo-5,6-dehydrosuberyl-CoA + Coenzyme A => 2,3-dehydroadipyl-CoA + Acetyl-CoA in the cytosol. 3-oxo-5,6-dehydrosuberyl-CoA thiolase (EC 2.3.1.223), encoded by WP_090876385.1 and WP_090877818.1.
- 2,3-dehydroadipyl-CoA + H2O <=> (3S)-3-Hydroxyadipyl-CoA in the cytosol. 2,3-dehydroadipyl-CoA hydratase (EC 4.2.1.17), encoded by WP_090876957.1.
- (3S)-3-Hydroxyadipyl-CoA + Nicotinamide adenine dinucleotide <=> H+ + Nicotinamide adenine dinucleotide - reduced + 3-Oxoadipyl-CoA in the cytosol. 3-hydroxyadipyl-CoA dehydrogenase (NAD+) (EC 1.1.1.35), encoded by WP_090877005.1.
- Allantoate + 2 H+ + 2 H2O => CO2 + 2 Ammonium + (-)-Ureidoglycolate in the cytosol. Allantoate amidohydrolase (EC 3.5.3.9), encoded by WP_090874385.1 or WP_090875279.1.
- D-Altronate => 2-Dehydro-3-deoxy-D-gluconate + H2O in the cytosol. Altronate hydrolase (EC 4.2.1.7), encoded by WP_090876102.1 or WP_090876306.1.
- 2-Dehydro-3-deoxy-D-gluconate + ATP => 2-Dehydro-3-deoxy-D-gluconate 6-phosphate + ADP + H+ in the cytosol. 2-dehydro-3-deoxygluconokinase (EC 2.7.1.45), encoded by WP_090878568.1.
- D Arabinose <=> D-Ribulose in the cytosol. L-fucose isomerase (EC 5.3.1.3), encoded by WP_090879341.1.
- H2O + Cyclic diguanosine monophosphate => H+ + 5-Phosphoguanylyl(3->5)guanosine in the cytosol. 3,5-cyclic-nucleotide phosphodiesterase, encoded by WP_090874766.1 or WP_090874814.1 or WP_090874995.1 or WP_090877961.1 or WP_090880614.1.
- Cytidine + H2O => Cytosine + D-Ribose in the cytosol. Cytidine hydrolase (EC 3.2.2.8), encoded by WP_090875775.1 or WP_090875957.1 or WP_090876988.1.
- ATP + D-Ribose => ADP + H+ + Alpha-D-Ribose 5-phosphate in the cytosol. Ribokinase (EC 2.7.1.15), encoded by WP_090874441.1 or WP_090874687.1 or WP_090876190.1 or WP_090879982.1 or WP_090881296.1.
- Alpha-D-Ribose 1-phosphate <=> Alpha-D-Ribose 5-phosphate in the cytosol. Phosphopentomutase (EC 5.4.2, 5.4.2.2, 5.4.2.7), encoded by WP_090880490.1.
- ATP + Deoxyribose => 2-Deoxy-D-ribose 5-phosphate + ADP + H+ in the cytosol. Deoxyribokinase (EC 2.7.1.15), encoded by WP_090874687.1.
- 2-Deoxy-D-ribose 5-phosphate => Acetaldehyde + Glyceraldehyde 3-phosphate in the cytosol. Deoxyribose-phosphate aldolase (EC 4.1.2.4), encoded by WP_090874812.1.
- Acetaldehyde + H2O + Nicotinamide adenine dinucleotide => Acetate + 2 H+ + Nicotinamide adenine dinucleotide - reduced in the cytosol. Aldehyde dehydrogenase (acetaldehyde, NAD) (EC 1.2.1.5), encoded by WP_090874411.1 or WP_090874811.1 or WP_090875030.1.
- 2-Deoxy-D-ribose 1-phosphate <=> 2-Deoxy-D-ribose 5-phosphate in the cytosol. Phosphopentomutase 2 (deoxyribose) (EC 5.4.2.7), encoded by WP_090880490.1.
- Psicoselysine <=> Fructoselysine in the cytosol. Fructoselysine 3-epimerase, encoded by WP_090876562.1 or WP_090880083.1.
- ATP + Fructoselysine => ADP + Fructoselysine Phosphate + H+ in the cytosol. Fructoselysine Kinase, encoded by WP_090875952.1.
- Fructoselysine Phosphate + H2O <=> D-Glucose 6-phosphate + L-Lysine in the cytosol. Fructoselysine phosphate deglycase, encoded by WP_090875953.1.
- D-Glucose 1-phosphate <=> D-Glucose 6-phosphate in the cytosol. Phosphoglucomutase (EC 5.4.2.5), encoded by WP_090876436.1.
- D-Glucose 6-phosphate + UDPglucose => H+ + Alpha,alpha'-Trehalose 6-phosphate + UDP in the cytosol. Alpha,alpha-trehalose-phosphate synthase (UDP-forming) (EC 2.4.1.15), encoded by WP_090875822.1.
- H2O + Alpha,alpha'-Trehalose 6-phosphate => Phosphate + Trehalose in the cytosol. Trehalose-phosphatase (EC 3.1.3.12), encoded by WP_090875821.1 or WP_090875822.1.
- Trehalose <=> Maltose in the cytosol. Maltose trehalose isomerase (EC 5.4.99.16), encoded by WP_090876981.1 or WP_090877173.1.
- Maltose + Maltotriose => D-Glucose + Maltotetraose in the cytosol. Amylomaltase (maltotriose) (EC 2.4.1.25), encoded by WP_090876978.1.
- D-Glucose <=> D-Fructose in the cytosol. Xylose isomerase (EC 5.3.1.5), encoded by WP_090876696.1.
- ATP + D-Fructose => ADP + D-Fructose 6-phosphate + H+ in the cytosol. Hexokinase (D-fructose:ATP) (EC 2.7.1.4), encoded by WP_090874703.1 or WP_090875945.1.
- Maltose + Maltotetraose => D-Glucose + Maltopentaose in the cytosol. Amylomaltase (maltotetraose) (EC 2.4.1.25), encoded by WP_090876978.1.
- Maltose + Maltopentaose => D-Glucose + Maltohexaose in the cytosol. Amylomaltase (maltopentaose) (EC 2.4.1.25), encoded by WP_090876978.1.
- Maltose + Maltohexaose => D-Glucose + Maltoheptaose in the cytosol. Amylomaltase (maltohexaose) (EC 2.4.1.25), encoded by WP_090876978.1.
- Maltoheptaose => Maltopentaosyltrehalose in the cytosol. Maltooligosyltrehalose synthase (maltoheptaose), encoded by WP_090876098.1.
- H2O + Maltopentaosyltrehalose => Maltopentaose + Trehalose in the cytosol. Maltooligosyltrehalose trehalohydrolase (maltopentaosyltrehalose), encoded by WP_090876337.1.
- Maltopentaose => Maltotriosyltrehalose in the cytosol. Maltooligosyltrehalose synthase (maltopentaose), encoded by WP_090876098.1.
- H2O + Maltotriosyltrehalose => Maltotriose + Trehalose in the cytosol. Maltooligosyltrehalose trehalohydrolase (maltotriosyltrehalose), encoded by WP_090876337.1.
- Maltohexaose => Maltotetraosyltrehalose in the cytosol. Maltooligosyltrehalose synthase (maltohexaose), encoded by WP_090876098.1.
- H2O + Maltotetraosyltrehalose => Maltotetraose + Trehalose in the cytosol. Maltooligosyltrehalose trehalohydrolase (maltotetraosyltrehalose), encoded by WP_090876337.1.
- Maltotetraose => Maltosyltrehalose in the cytosol. Maltooligosyltrehalose synthase (maltotetraose), encoded by WP_090876098.1.
- H2O + Maltosyltrehalose => Maltose + Trehalose in the cytosol. Maltooligosyltrehalose trehalohydrolase (maltosyltrehalose), encoded by WP_090876337.1.
- Glycerol 2-phosphate + H2O => Glycerol + Phosphate in the cytosol. Glycerol-2-phosphate phosphatase (EC 3.1.3.19), encoded by WP_090874267.1.
- D-Galactarate => 5-Dehydro-4-deoxy-D-glucarate + H2O in the cytosol. Galactarate dehydratase (EC 4.2.1.42), encoded by WP_090874944.1 or WP_090876102.1.
- 5-Dehydro-4-deoxy-D-glucarate => 2-Hydroxy-3-oxopropanoate + Pyruvate in the cytosol. 5-dehydro-4-deoxyglucarate aldolase (EC 4.1.2.20), encoded by WP_090876525.1.
- Hydroxypyruvate <=> 2-Hydroxy-3-oxopropanoate in the cytosol. Hydroxypyruvate isomerase (EC 5.3.1.22), encoded by WP_090876709.1.
- 2-Hydroxy-3-oxopropanoate + H+ + Nicotinamide adenine dinucleotide - reduced <=> (R)-Glycerate + Nicotinamide adenine dinucleotide in the cytosol. Tartronate semialdehyde reductase (EC 1.1.1.60), encoded by WP_090875911.1 or WP_090876564.1.
- D-Galactonate => 2-Dehydro-3-deoxy-D-galactonate + H2O in the cytosol. Galactonate dehydratase (EC 4.2.1.6), encoded by WP_090876090.1 or WP_090876856.1.
- 2-Dehydro-3-deoxy-D-galactonate + ATP => 2-Dehydro-3-deoxy-D-galactonate 6-phosphate + ADP + H+ in the cytosol. 2-dehydro-3-deoxygalactonokinase (EC 2.7.1.58), encoded by WP_090876857.1.
- ATP + D-Galactose <=> ADP + Alpha-D-Galactose 1-phosphate + H+ in the cytosol. Galactokinase (EC 2.7.1.6), no gene assigned.
- D-Glucarate => 5-Dehydro-4-deoxy-D-glucarate + H2O in the cytosol. Glucarate dehydratase (EC 4.2.1.40), encoded by WP_090876956.1.
- D-Galacturonate <=> D-Tagaturonate in the cytosol. Glucuronate isomerase (D-galacturonate) (EC 5.3.1.12), no gene assigned.
- D-Altronate + Nicotinamide adenine dinucleotide <=> H+ + Nicotinamide adenine dinucleotide - reduced + D-Tagaturonate in the cytosol. Tagaturonate reductase (EC 1.1.1.58), encoded by WP_090880739.1.
- H+ + Hydroxypyruvate + Nicotinamide adenine dinucleotide - reduced => (R)-Glycerate + Nicotinamide adenine dinucleotide in the cytosol. Hydroxypyruvate reductase (NADH) (EC 1.1.1.81), encoded by WP_090874229.1 or WP_090874533.1 or WP_090874642.1 or WP_090874756.1 or WP_090877133.1 or WP_090878994.1.
- H+ + Hydroxypyruvate + Nicotinamide adenine dinucleotide phosphate - reduced => (R)-Glycerate + Nicotinamide adenine dinucleotide phosphate in the cytosol. Hydroxypyruvate reductase (NADPH) (EC 1.1.1.81), encoded by WP_090874533.1 or WP_090874756.1 or WP_090877133.1.
- 5-Dehydro-D-gluconate + H+ + Nicotinamide adenine dinucleotide - reduced <=> L-Idonate + Nicotinamide adenine dinucleotide in the cytosol. L-idonate 5-dehydrogenase (EC 1.1.1.366), encoded by WP_090879314.1.
- 5-Dehydro-D-gluconate + H+ + Nicotinamide adenine dinucleotide phosphate - reduced => L-Idonate + Nicotinamide adenine dinucleotide phosphate in the cytosol. L-indonate 5-dehydrogenase (NADP) (EC 1.1.1.264), encoded by WP_090879314.1.
- Myo-Inositol + Nicotinamide adenine dinucleotide phosphate <=> H+ + Nicotinamide adenine dinucleotide phosphate - reduced + 2-Inosose in the cytosol. Ketoinositol reductase, encoded by WP_090875035.1 or WP_090876027.1.
- H2O + Lactose => D-Galactose + D-Glucose in the periplasm. B-galactosidase (EC 3.2.1.23), no gene assigned.
- H2O + L-Lactaldehyde + Nicotinamide adenine dinucleotide => 2 H+ + L-Lactate + Nicotinamide adenine dinucleotide - reduced in the cytosol. Lactaldehyde dehydrogenase (EC 1.2.1.22), encoded by WP_090874811.1 or WP_090875418.1 or WP_090878981.1 or WP_090880300.1.
- H+ + L-Lactaldehyde + Nicotinamide adenine dinucleotide - reduced <=> (S)-Propane-1,2-diol + Nicotinamide adenine dinucleotide in the cytosol. Lacaldehyde reductase (S-propane-1,2-diol forming) (EC 1.1.1.77), no gene assigned.
- D-Malate + Nicotinamide adenine dinucleotide => CO2 + Nicotinamide adenine dinucleotide - reduced + Pyruvate in the cytosol. Malate decarboxylating oxidoreductase (decarboxylating) (EC 1.1.1.83), encoded by WP_090876165.1.
- D-Mannonate + Nicotinamide adenine dinucleotide <=> D-Fructuronate + H+ + Nicotinamide adenine dinucleotide - reduced in the cytosol. Mannonate oxidoreductase (EC 1.1.1.57), encoded by WP_090876946.1.
- 2-Methylcitrate => Cis-2-Methylaconitate + H2O in the cytosol. 2-methylcitrate dehydratase (EC 4.2.1.79), no gene assigned.
- Cis-2-Methylaconitate + H2O <=> Methylisocitrate in the cytosol. 2-methylisocitrate dehydratase (EC 4.2.1.99), encoded by WP_090874594.1.
- Succinyl-CoA => (R)-Methylmalonyl-CoA in the cytosol. Methylmalonyl-CoA mutase (EC 5.4.99.2), encoded by WP_090876597.1 and WP_090876599.1.
- (R)-Methylmalonyl-CoA <=> (S)-Methylmalonyl-CoA in the cytosol. Methylmalonyl-CoA epimerase (EC 5.1.99.1), encoded by WP_090875088.1 or WP_090876065.1.
- H+ + (S)-Methylmalonyl-CoA => CO2 + Propanoyl-CoA in the cytosol. Methylmalonyl-CoA decarboxylase (EC 4.1.1.9), no gene assigned.
- D-Mannonate => 2-Dehydro-3-deoxy-D-gluconate + H2O in the cytosol. D-mannonate hydrolyase (EC 4.2.1.8), encoded by WP_090874704.1.
- H2O + 2-Oxopent-4-enoate => 4-Hydroxy-2-oxopentanoate in the cytosol. 2-oxopent-4-enoate hydratase (EC 4.2.1.80), encoded by WP_090874528.1 or WP_090875700.1.
- ATP + D-Tagatose 6-phosphate => ADP + H+ + D-Tagatose 1,6-biphosphate in the cytosol. Phosphofructokinase (EC 2.7.1.56), encoded by WP_090880264.1.
- 2-Phosphoglycolate + H2O => Glycolate + Phosphate in the cytosol. Phosphoglycolate phosphatase (EC 3.1.3.18), encoded by WP_090876647.1 or WP_090876746.1.
- Glycolate + Ubiquinone-8 => Glyoxylate + Ubiquinol-8 in the cytosol. Glycolate oxidase, encoded by WP_090878437.1 or (WP_090876814.1 and WP_090876815.1) or (WP_090876813.1 and WP_090876814.1 and WP_090876815.1).
- Glycolate + Menaquinone 8 => Glyoxylate + Menaquinol 8 in the cytosol. Glycolate oxidase, encoded by WP_090878437.1 or (WP_090876814.1 and WP_090876815.1) or (WP_090876813.1 and WP_090876814.1 and WP_090876815.1).
- 2-Demethylmenaquinone 8 + Glycolate => 2-Demethylmenaquinol 8 + Glyoxylate in the cytosol. Glycolate oxidase, encoded by WP_090878437.1 or (WP_090876814.1 and WP_090876815.1) or (WP_090876813.1 and WP_090876814.1 and WP_090876815.1).
- D-Mannose 1-phosphate <=> D-Mannose 6-phosphate in the cytosol. Phosphomannomutase (EC 5.4.2.8), encoded by WP_090878262.1 or WP_090880472.1.
- H2O + D-Mannose 6-phosphate => D-Mannose + Phosphate in the cytosol. Mannose 6-phosphate phosphatase, encoded by WP_090876365.1.
- H2O + Sucrose => D-Fructose + D-Glucose in the cytosol. Sucrose hydrolyzing enzyme (EC 3.2.1.48), encoded by WP_090876183.1.
- 2-Oxoglutarate + O2 + Taurine => Aminoacetaldehyde + CO2 + H+ + Sulfite + Succinate in the cytosol. Taurine dioxygenase (EC 1.14.11.17), encoded by WP_090876013.1.
- H2O + Trehalose => 2 D-Glucose in the periplasm. Alpha,alpha-trehalase (periplasm) (EC 3.2.1.28), encoded by WP_090877517.1.
- UDPglucose <=> UDPgalactose in the cytosol. UDPglucose 4-epimerase (EC 5.1.3.2), encoded by WP_090874322.1 or WP_090874343.1 or WP_090874625.1 or WP_090877191.1 or WP_090878266.1 or WP_090879892.1.
- H2O + Uridine => D-Ribose + Uracil in the cytosol. Uridine hydrolase (EC 3.2.2.3), encoded by WP_090875775.1 or WP_090875957.1 or WP_090876988.1.
- D-Xylose <=> D-Xylulose in the cytosol. Xylose isomerase (EC 5.3.1.5), encoded by WP_090876696.1.
- ATP + D-Xylulose => ADP + H+ + D-Xylulose 5-phosphate in the cytosol. Xylulokinase (EC 2.7.1.17), encoded by WP_090874425.1 or WP_090874447.1 or WP_090874654.1 or WP_090876535.1 or WP_090876695.1.
- Formyl-CoA + Oxalate <=> Formate + Oxalyl-CoA in the cytosol. Formyl-CoA Transferase (EC 2.8.3.16), encoded by WP_090880245.1.
- H+ + Oxalyl-CoA => CO2 + Formyl-CoA in the cytosol. Oxalyl-CoA decarboxylase (EC 4.1.1.8), no gene assigned.
- Gamma-glutamyl-gamma-butyraldehyde + H2O + Nicotinamide adenine dinucleotide phosphate <=> Gamma-glutamyl-gamma aminobutyric acid + 2 H+ + Nicotinamide adenine dinucleotide phosphate - reduced in the cytosol. Gamma-glutamyl-gamma aminobutyric acid dehydrogenase (EC 1.2.1.-), no gene assigned.
- Gamma-glutamyl-gamma aminobutyric acid + H2O => 4-Aminobutanoate + L-Glutamate in the cytosol. Gamma-glutamyl-gamma-aminobutyric acid hydrolase (EC 3.5.1.94), encoded by WP_090874337.1.
- ATP + L-Glutamate + Putrescine => ADP + Gamma-glutamyl-putrescine + H+ + Phosphate in the cytosol. Gamma glutamyl putrescine synthase (EC 6.3.1.11), encoded by WP_090876881.1.
- Gamma-glutamyl-putrescine + H2O + O2 => Gamma-glutamyl-gamma-butyraldehyde + Hydrogen peroxide + Ammonium in the cytosol. Gamma glutamyl putrescine oxidase, encoded by WP_090876879.1.